Cellular respiration > oxidative phosphorylation > NADH dehydrogenase complex > non-core modules > alpha subcomplex > component NDUFA2
Aegilops tauschii, MapMan bin assignment (PLAZA 5.0)

Identifier: 2.4.1.4.1.2
Parent bin: Cellular respiration > oxidative phosphorylation > NADH dehydrogenase complex > non-core modules > alpha subcomplex

Genes assigned to this bin (1):
- AET2Gv20615300
